A KEGG organism pathway
Organism: Mycobacterium noviomagense (Prokaryotes > Bacteria > Actinomycetota > Mycobacterium)
Projected from a reference pathway through KEGG orthologs, so not all of it need apply to this organism.
Only part of this genome's gene assignments is listed here.

[Genes]
rnc (MNVI_31700): ribonuclease III [K03685; EC 3.1.26.3]
orn (MNVI_02270): oligoribonuclease [K13288; EC 3.1.-.-]

This pathway is Ribosome biogenesis in eukaryotes - Mycobacterium noviomagense.
KEGG pathway mnv03008
Class: Genetic Information Processing > Translation
